UDP-β-L-rhamnose biosynthesis

Organism: Oryza sativa japonica
Source: OryzaCyc PMN 17 (computationally predicted pathway/genome database)

Identifier: PWY-3261
Pathway class: UDP-sugar Biosynthesis
Part of: UDP-sugars interconversion
References: PMID 22102281, 17190829

Summary:
Supporting evidence for this pathway in Oryza sativa Japonica Group: This pathway is on the list of Accept-If-Predicted Pathways (AIPP) generated for the COMET project, which includes pathways that are present widely throughout the plant kingdom. The AIPP list contains pathways that are automatically accepted if they are predicted for any plant species database. However, AIPP pathways are not automatically imported into databases if they are not predicted by the Pathologic program. Summary from MetaCyc: General Background L-rhamnose is a component of the plant cell wall pectic polysaccharides rhamnogalacturonan type I and rhamnogalacturonan type II and is also present in diverse secondary metabolites including anthocyanins, flavonoids and triterpenoids. Rhamnosyl transferases have been shown to utilize UDP-β-L-rhamnose as the donor substrate [PMID 1939145, 15020741], although in mung bean (Vigna radiata), both dTDP-β-L-rhamnose and UDP-β-L-rhamnose were reported to act as sugar donors for the rhamnosylation of flavonoids [PMID 13864832] (see dTDP-L-rhamnose biosynthesis). In general UDP-D-glucose is used in plants rather than dTDP-D-glucose as a precursor in the de novo synthesis of L-rhamnose. L-Rhamnose residues have also been reported to be present in fungal glycoproteins, exopolysaccharides, and the cell wall, although their physiological role remains to be fully elucidated [PMID 22102281, 19496815, 12423948]. Genes encoding a UDP-glucose 4,6-dehydratase, and a bifunctional UDP-L-rhamnose synthase with 3,5-epimerase/-4-reductase activities have been identified in the fungal plant pathogens Magnaporthe oryzae (referred to in [PMID 22102281] as "Magnaporthe grisea (Magnaporthe oryzae)") and Botryotinia fuckeliana [PMID 22102281]. About This Pathway The Arabidopsis thaliana genome contains three similar genes that were named AT1G78570, AT1G53500 and AT3G14790. All three genes encode trifunctional proteins that catalyze the three reactions that are required to convert UDP-α-D-glucose to UDP-β-L-rhamnose: UDP-D-glucose 4,6-dehydratase; UDP-4-dehydro-6-deoxy-D-glucose 3,5-epimerase; and UDP-4-dehydro-L-rhamnose 4-reductase. Functional domain analysis showed that the N-terminal region of these proteins is responsible for the first activity, while the C-terminal region carries out the two following activities. Mutations in AT1G53500 resulted in mucilage defects in seeds, due to defficiency of rhamnogalactan. All three genes were expressed in protease-deficient Saccharomyces cerevisiae yeast cells, and assays performed with the cytoplasmic fraction of the recombinant yeast cells have shown that all three enzymes are trifunctional and catalyze all three functions [PMID 17190829].

Steps:
1. UDP-α-D-glucose => H2O + UDP-4-dehydro-6-deoxy-α-D-glucose (EC 4.2.1.76; UDP-GLUCOSE-46-DEHYDRATASE-RXN)
   no enzyme is linked to this step in the database
2. UDP-4-dehydro-6-deoxy-α-D-glucose <=> UDP-4-dehydro-β-L-rhamnose (EC 5.1.3; RXN-18332)
   no enzyme is linked to this step in the database
3. UDP-4-dehydro-β-L-rhamnose + NADPH + H+ => UDP-β-L-rhamnose + NADP+ (EC 1.1.1; RXN-10740)
   no enzyme is linked to this step in the database
